One subsystem of EMBL GEMs Halomonas shengliensis CGMCC 1 6444, a genome-scale metabolic model of Halomonas shengliensis CGMCC 1 6444: 3 reactions and 2 genes.
The model file names no subsystems; reactions are grouped by the subsystem or pathway that their identifiers have in BiGG, VMH, KEGG or MetaCyc, so a group may be only a fragment of its pathway.

1. Glyoxalate carboligase, EC 4.1.1.47
   2 Glyoxylate + H+ → 2-Hydroxy-3-oxopropanoate + CO2  (cytosol)
   Genes: WP_089676324.1

2. Glycolate dehydrogenase (NAD), EC 1.1.1.79
   Glyoxylate + H+ + Nicotinamide adenine dinucleotide - reduced → Glycolate + Nicotinamide adenine dinucleotide  (cytosol)
   Genes: WP_089676360.1

3. Glycolate dehydrogenase (NADP), EC 1.1.1.79
   Glyoxylate + H+ + Nicotinamide adenine dinucleotide phosphate - reduced → Glycolate + Nicotinamide adenine dinucleotide phosphate  (cytosol)
   Genes: WP_089676360.1

Subsystem: Glyoxylate Metabolism